Organism: Ramlibacter tataouinensis TTB310, genome GCF_000215705.1 (Betaproteobacteria); 15 of 15 orthologous groups of one pathway present.

- AccA, Acetyl-CoA carboxylase alpha subunit (COG0825; EC 6.4.1.2): RTA_RS07895 (WP_013900865.1, 325 aa)
  hydrogencarbonate + acetyl-CoA + ATP = malonyl-CoA + ADP + phosphate + H(+)
- AccB, Biotin carboxyl carrier protein (COG0511): RTA_RS05100 (WP_013900315.1, 148 aa)
- AccC, Biotin carboxylase (COG0439; EC 6.3.4.14): RTA_RS05105 (WP_013900316.1, 449 aa)
  N(6)-biotinyl-L-lysyl-[protein] + hydrogencarbonate + ATP = N(6)-carboxybiotinyl-L-lysyl-[protein] + ADP + phosphate + H(+)
- AccD, Acetyl-CoA carboxylase beta subunit (COG0777; EC 6.4.1.2): RTA_RS14460 (WP_013902158.1, 290 aa)
  hydrogencarbonate + acetyl-CoA + ATP = malonyl-CoA + ADP + phosphate + H(+)
- FabD, Malonyl CoA-acyl carrier protein transacylase (COG0331; EC 2.3.1.39): RTA_RS14605 (WP_041675620.1, 316 aa)
  holo-[ACP] + malonyl-CoA = malonyl-[ACP] + CoA
- FabH, 3-oxoacyl-[acyl-carrier-protein] synthase III (COG0332; EC 2.3.1.41;EC 2.3.1.180): RTA_RS02085 (WP_041674969.1, 627 aa), RTA_RS02475 (WP_041674980.1, 364 aa), RTA_RS14610 (WP_013902188.1, 325 aa)
  a fatty acyl-[ACP] + malonyl-[ACP] + H(+) = a 3-oxoacyl-[ACP] + holo-[ACP] + CO2; malonyl-[ACP] + acetyl-CoA + H(+) = 3-oxobutanoyl-[ACP] + CO2 + CoA
- FabG, 3-oxoacyl-[acyl-carrier-protein] reductase (COG1028; EC 1.1.1.100): RTA_RS01055 (WP_049871350.1, 313 aa), RTA_RS01305 (WP_013899562.1, 246 aa), RTA_RS01540 (WP_013899611.1, 248 aa), RTA_RS02320 (WP_013899763.1, 249 aa), RTA_RS02495 (WP_013899802.1, 247 aa), RTA_RS02905 (WP_264362889.1, 219 aa), RTA_RS03715 (WP_013900039.1, 265 aa), RTA_RS04625 (WP_013900221.1, 248 aa), RTA_RS04630 (WP_013900222.1, 248 aa), RTA_RS05125 (WP_013900320.1, 255 aa), RTA_RS05720 (WP_013900434.1, 279 aa), RTA_RS05770 (WP_013900444.1, 250 aa), RTA_RS05870 (WP_013900464.1, 274 aa), RTA_RS06150 (WP_041675112.1, 253 aa), RTA_RS07330 (WP_013900756.1, 298 aa), RTA_RS07335 (WP_013900757.1, 248 aa), RTA_RS07485 (WP_013900786.1, 342 aa), RTA_RS07540 (WP_013900797.1, 260 aa), RTA_RS08880 (WP_013901055.1, 256 aa), RTA_RS09055 (WP_013901087.1, 262 aa), RTA_RS09285 (WP_013901133.1, 245 aa), RTA_RS10265 (WP_013901325.1, 263 aa), RTA_RS10730 (WP_013901423.1, 255 aa), RTA_RS11635 (WP_013901601.1, 260 aa), RTA_RS11835 (WP_013901641.1, 253 aa), RTA_RS12630 (WP_013901797.1, 252 aa), RTA_RS13960 (WP_013902063.1, 256 aa), RTA_RS14045 (WP_013902079.1, 348 aa), RTA_RS14600 (WP_013902186.1, 247 aa), RTA_RS15560 (WP_013902382.1, 2108 aa), RTA_RS16295 (WP_013902530.1, 263 aa), RTA_RS19280 (WP_013903113.1, 266 aa), RTA_RS21415 (WP_013901043.1, 87 aa), RTA_RS21420 (WP_013901044.1, 159 aa)
  a (3R)-hydroxyacyl-[ACP] + NADP(+) = a 3-oxoacyl-[ACP] + NADPH + H(+)
- FabA, 3-hydroxymyristoyl/3-hydroxydecanoyl-[acyl carrier protein] dehydratase (COG0764; EC 4.2.1.59): RTA_RS01255 (WP_013899552.1, 558 aa), RTA_RS08995 (WP_041675232.1, 147 aa)
  a (3R)-hydroxyacyl-[ACP] = a (2E)-enoyl-[ACP] + H2O
- FabI, Enoyl-[acyl-carrier-protein] reductase (COG0623; EC 1.3.1.9): RTA_RS10015 (WP_041675316.1, 264 aa)
  a 2,3-saturated acyl-[ACP] + NAD(+) = a (2E)-enoyl-[ACP] + NADH + H(+)
- FabB, 3-oxoacyl-[acyl-carrier-protein] synthase (COG0304; EC 2.3.1.41): RTA_RS01290 (WP_041674943.1, 399 aa), RTA_RS14590 (WP_013902184.1, 414 aa)
  a fatty acyl-[ACP] + malonyl-[ACP] + H(+) = a 3-oxoacyl-[ACP] + holo-[ACP] + CO2
- PaaJ, Acetyl-CoA acetyltransferase (COG0183; EC 2.3.1.9): RTA_RS02900 (WP_013899878.1, 393 aa), RTA_RS04690 (WP_013900233.1, 401 aa), RTA_RS09280 (WP_013901132.1, 393 aa), RTA_RS10280 (WP_013901328.1, 391 aa), RTA_RS17330 (WP_013902732.1, 401 aa)
  2 acetyl-CoA = acetoacetyl-CoA + CoA
- FadB, 3-hydroxyacyl-CoA dehydrogenase (COG1250; EC 1.1.1.35): RTA_RS04680 (WP_041676105.1, 807 aa), RTA_RS10285 (WP_013901329.1, 700 aa), RTA_RS11280 (WP_041675390.1, 506 aa)
  a (3S)-3-hydroxyacyl-CoA + NAD(+) = a 3-oxoacyl-CoA + NADH + H(+)
- CaiD, Enoyl-CoA hydratase/carnithine racemase (COG1024; EC 4.2.1.17;EC 4.2.1.149): RTA_RS03055 (WP_013899909.1, 269 aa), RTA_RS03395 (WP_013899974.1, 261 aa), RTA_RS04680 (WP_041676105.1, 807 aa), RTA_RS04710 (WP_013900237.1, 254 aa), RTA_RS07220 (WP_013900730.1, 264 aa), RTA_RS08370 (WP_013900953.1, 258 aa), RTA_RS09305 (WP_013901137.1, 285 aa), RTA_RS10080 (WP_013901288.1, 375 aa), RTA_RS10285 (WP_013901329.1, 700 aa), RTA_RS11285 (WP_013901533.1, 259 aa), RTA_RS11430 (WP_049871377.1, 560 aa), RTA_RS12795 (WP_041675518.1, 261 aa), RTA_RS17575 (WP_013902780.1, 267 aa), RTA_RS17580 (WP_013902781.1, 259 aa), RTA_RS18660 (WP_013902988.1, 264 aa)
  (1) a 4-saturated-(3S)-3-hydroxyacyl-CoA = a (3E)-enoyl-CoA + H2O. (2) a (3S)-3-hydroxyacyl-CoA = a (2E)-enoyl-CoA + H2O; (R)-carnitinyl-CoA = crotonobetainyl-CoA + H2O
- CaiA, Acyl-CoA dehydrogenase (COG1960; EC 1.3.99.-): RTA_RS02465 (WP_013899796.1, 396 aa), RTA_RS02880 (WP_013899874.1, 392 aa), RTA_RS02920 (WP_013899882.1, 375 aa), RTA_RS03390 (WP_041675008.1, 379 aa), RTA_RS04665 (WP_013900229.1, 598 aa), RTA_RS07240 (WP_013900734.1, 387 aa), RTA_RS07275 (WP_013900741.1, 401 aa), RTA_RS08540 (WP_013900987.1, 389 aa), RTA_RS09310 (WP_013901138.1, 389 aa), RTA_RS09320 (WP_013901140.1, 392 aa), RTA_RS10245 (WP_013901321.1, 548 aa), RTA_RS10275 (WP_013901327.1, 609 aa), RTA_RS11300 (WP_013901536.1, 424 aa), RTA_RS12880 (WP_013901847.1, 596 aa), RTA_RS16225 (WP_013902516.1, 393 aa), RTA_RS16230 (WP_013902517.1, 371 aa)
- AcpP, Acyl carrier protein (COG0236): RTA_RS01245 (WP_049871197.1, 99 aa), RTA_RS02440 (WP_013899791.1, 95 aa), RTA_RS14595 (WP_013902185.1, 79 aa), RTA_RS15560 (WP_013902382.1, 2108 aa)

Pathway or system: Fatty acids biosynthesis.
